Lipopolysaccharide biosynthesis in Bacteroides caccae ERR2221357
Subsystem of AGORA2 Bacteroides caccae ERR2221357, a genome-scale metabolic model of Bacteroides caccae ERR2221357, version 2.01. It holds 30 reactions and 14 genes.

reaction | equation | compartment | EC | gene rule | PMID
3-deoxy-D-manno-octulosonic-acid 8-phosphate synthease, reversible | D-Arabinose 5-phosphate + H2O + Phosphoenolpyruvate <-> 3-Deoxy-D-manno-octulosonate 8-phosphate + phosphate | cytosol | 2.5.1.55 | ERR2221357.contigs.RAST.CDS.990 | -
3-deoxy-manno-octulosonate-8-phosphatase | H2O + 3-Deoxy-D-manno-octulosonate 8-phosphate -> 3-Deoxy-D-manno-2-octulosonate + phosphate | cytosol | 3.1.3.45 | ERR2221357.contigs.RAST.CDS.1948 | -
3-deoxy-manno-octulosonate cytidylyltransferase | CTP + 3-Deoxy-D-manno-2-octulosonate -> CMP-3-deoxy-D-manno-octulosonate + Diphosphate | cytosol | 2.7.7.38 | ERR2221357.contigs.RAST.CDS.2688 | -
3-deoxy-D-manno-octulosonic acid transferase | CMP-3-deoxy-D-manno-octulosonate + KDO-lipid IV(A) <-> CMP + H+ + KDO(2)-lipid IV(A) | cytosol | 2.4.99.13 | ERR2221357.contigs.RAST.CDS.2108 | -
Endotoxin Synthesis (lauroyl transferase) | Dodecanoyl-ACP (n-C12:0ACP) + KDO(2)-lipid IV(A) -> acyl carrier protein + KDO(2)-lipid IV(A) with laurate | cytosol | 2.3.1.- | ERR2221357.contigs.RAST.CDS.3133 | -
Endotoxin Synthesis (myristoyl transferase) | KDO(2)-lipid IV(A) with laurate + Myristoyl-ACP (n-C14:0ACP) -> acyl carrier protein + KDO(2)-lipid (A) | cytosol | 2.3.1.- | - | -
heptosyltransferase I (LPS core synthesis) | ADP-L-glycero-D-manno-heptose + KDO(2)-lipid (A) -> ADP + H+ + heptosyl-kdo2-lipidA | cytosol | 2.4.1.- | - | -
heptosyltransferase II (LPS core synthesis) | ADP-L-glycero-D-manno-heptose + heptosyl-kdo2-lipidA -> ADP + H+ + heptosyl-heptosyl-kdo2-lipidA | cytosol | 2.4.1.- | - | -
LPS heptose kinase I (LPS core synthesis) | ATP + heptosyl-heptosyl-kdo2-lipidA -> ADP + H+ + phospho-heptosyl-heptosyl-kdo2-lipidA | cytosol | 2.7.1.166 | - | -
heptosyltransferase III (LPS core synthesis) | ADP-L-glycero-D-manno-heptose + phospho-heptosyl-heptosyl-kdo2-lipidA -> ADP + H+ + heptosyl-phospho-heptosyl-heptosyl-kdo2-lipidA | cytosol | 2.4.1.- | - | -
LPS heptose kinase II (LPS core synthesis) | ATP + heptosyl-phospho-heptosyl-heptosyl-kdo2-lipidA -> ADP + H+ + phospho-heptosyl-phospho-heptosyl-heptosyl-kdo2-lipidA | cytosol | 2.7.1.167 | - | -
3-deoxy-D-manno-octulosonic acid transferase III (LPS core biosynthesis) | CMP-3-deoxy-D-manno-octulosonate + phospho-heptosyl-phospho-heptosyl-heptosyl-kdo2-lipidA -> CMP + H+ + kdo-phospho-heptosyl-phospho-heptosyl-heptosyl-kdo2-lipidA | cytosol | 2.4.99.12 | - | -
rhamnosyltransferase I (LPS core biosynthesis) | dTDP-L-rhamnose + kdo-phospho-heptosyl-phospho-heptosyl-heptosyl-kdo2-lipidA -> dTDP + H+ + inner core oligosaccharide lipid A (E coli) | cytosol | 2.4.1.- | - | -
glucosyltransferase I (LPS core synthesis) | inner core oligosaccharide lipid A (E coli) + UDPglucose -> glucosyl-inner core oligosaccharide lipid A + H+ + UDP | cytosol | 2.4.1.- | - | -
galactosyltransferase I (LPS core synthesis) | glucosyl-inner core oligosaccharide lipid A + UDPglucose -> galactosyl-glucosyl-inner core oligosaccharide lipid A + H+ + UDP | cytosol | 2.4.1.- | - | -
glucosyltransferase II (LPS core synthesis) | galactosyl-glucosyl-inner core oligosaccharide lipid A + UDPglucose -> glucosyl-galactosyl-glucosyl-inner core oligosaccharide lipid A + H+ + UDP | cytosol | 2.4.1.- | - | -
glucosyltransferase III (LPS core synthesis) | glucosyl-galactosyl-glucosyl-inner core oligosaccharide lipid A + UDPglucose -> glucosyl-glucosyl-galactosyl-glucosyl-inner core oligosaccharide lipid A + H+ + UDP | cytosol | 2.4.1.- | - | -
heptosyltransferase IV (LPS core synthesis) | ADP-L-glycero-D-manno-heptose + glucosyl-glucosyl-galactosyl-glucosyl-inner core oligosaccharide lipid A -> ADP + core oligosaccharide lipid A + H+ | cytosol | 2.4.1.56 | - | -
3-deoxy-D-manno-octulosonic acid transferase | CMP-3-deoxy-D-manno-octulosonate + 2,3,23-Tetrakis(beta-hydroxymyristoyl)-D-glucosaminyl-1,6-beta-D-glucosamine 1,4-bisphosphate -> CMP + H+ + KDO-lipid IV(A) | cytosol | 2.4.99.12 | ERR2221357.contigs.RAST.CDS.2108 | -
sedoheptulose 7-phosphate isomerase (reversible) | Sedoheptulose 7-phosphate <-> D-Glycero-D-manno-heptose 7-phosphate | cytosol | 5.3.1.- | - | -
D-glycero-D-manno-heptose 7-phosphate kinase | ATP + D-Glycero-D-manno-heptose 7-phosphate -> ADP + D-Glycero-D-manno-heptose 1,7-bisphosphate + H+ | cytosol | 2.7.1.167, 2.7.7.70 | - | -
D-glycero-D-manno-heptose 1,7-bisphosphate phosphatase | D-Glycero-D-manno-heptose 1,7-bisphosphate + H2O -> D-Glycero-D-manno-heptose 1-phosphate + phosphate | cytosol | 3.1.3.82, 3.1.3.83 | ERR2221357.contigs.RAST.CDS.2519 | -
D-glycero-D-manno-hepose 1-phosphate adenyltransferase | ATP + D-Glycero-D-manno-heptose 1-phosphate + H+ -> ADP-D-glycero-D-manno-heptose + Diphosphate | cytosol | 2.7.1.167, 2.7.7.70 | - | -
ADP-D-glycero-D-manno-heptose epimerase | ADP-D-glycero-D-manno-heptose -> ADP-L-glycero-D-manno-heptose | cytosol | 5.1.3.20 | - | -
dTDP-4-dehydrorhamnose reductase, reversible | dTDP-4-dehydro-6-deoxy-L-mannose(2-) + H+ + NADPH <-> dTDP-L-rhamnose + NADP+ | cytosol | 1.1.1.133 | ERR2221357.contigs.RAST.CDS.2680 or ERR2221357.contigs.RAST.CDS.2681 or ERR2221357.contigs.RAST.CDS.2630 or ERR2221357.contigs.RAST.CDS.1922 | -
UDP-3-O-acetylglucosamine deacetylase | H2O + UDP-3-O-(3-hydroxytetradecanoyl)-N-acetylglucosamine -> Acetate + UDP-3-O-(3-hydroxytetradecanoyl)-D-glucosamine | cytosol | 3.5.1.108 | - | -
UDP-3-O-(3-hydroxymyristoyl)glucosamine acyltransferase | (R)-3-Hydroxytetradecanoyl-[acyl-carrier protein] + UDP-3-O-(3-hydroxytetradecanoyl)-D-glucosamine -> acyl carrier protein + H+ + UDP-2,3-bis(3-hydroxytetradecanoyl)glucosamine | cytosol | 2.3.1.191 | ERR2221357.contigs.RAST.CDS.2458 | -
Lipid A disaccaride synthase | 2,3-Bis(3-hydroxytetradecanoyl)-beta-D-glucosaminyl 1-phosphate + UDP-2,3-bis(3-hydroxytetradecanoyl)glucosamine -> H+ + Lipid A Disaccharide + UDP | cytosol | 2.4.1.182 | ERR2221357.contigs.RAST.CDS.2350 | -
Tetraacyldisaccharide 4kinase | ATP + Lipid A Disaccharide -> ADP + H+ + 2,3,23-Tetrakis(beta-hydroxymyristoyl)-D-glucosaminyl-1,6-beta-D-glucosamine 1,4-bisphosphate | cytosol | 2.7.1.130 | ERR2221357.contigs.RAST.CDS.1830 | -
UDP-sugar hydrolase | H2O + UDP-2,3-bis(3-hydroxytetradecanoyl)glucosamine -> 2 H+ + 2,3-Bis(3-hydroxytetradecanoyl)-beta-D-glucosaminyl 1-phosphate + UMP | cytosol | 3.6.1.45 | ERR2221357.contigs.RAST.CDS.1565 | -